Pyridoxine 5'-phosphate biosynthesis in Phycicoccus endophyticus

Class: Cofactor biosynthesis. Proteins placed by automatic annotation (unreviewed entries).

Sub-pathway: pyridoxine 5'-phosphate from D-erythrose 4-phosphate
Step 3 of 5: phosphoserine transaminase (EC 2.6.1.52). Genes: serC (H9L10_00835, A0A7G9R271)
  4-(phosphooxy)-L-threonine + 2-oxoglutarate = (R)-3-hydroxy-2-oxo-4-phosphooxybutanoate + L-glutamate [RHEA:16573]
  O-phospho-L-serine + 2-oxoglutarate = 3-phosphooxypyruvate + L-glutamate [RHEA:14329]
